A KEGG organism pathway
Organism: Gloeocapsopsis dulcis (Prokaryotes > Bacteria > Cyanobacteriota > Gloeocapsopsis)
Projected from a reference pathway through KEGG orthologs, so not all of it need apply to this organism.

[Reactions]
  3-Amino-2-oxopropyl phosphate => Pyridoxine phosphate. 3-Amino-2-oxopropyl phosphate + 1-Deoxy-D-xylulose 5-phosphate <=> Pyridoxine phosphate + Orthophosphate + 2 H2O (R05838, EC 2.6.99.2). Catalysed by pyridoxine 5-phosphate synthase: P0S91_13640.
  Pyridoxine phosphate => Pyridoxal phosphate. Pyridoxine phosphate + Oxygen <=> Hydrogen peroxide + Pyridoxal phosphate (R00278, EC 1.4.3.5). Catalysed by pyridoxamine 5'-phosphate oxidase: pdxH (P0S91_08770), P0S91_05240.
  O-Phospho-4-hydroxy-L-threonine => 4-Hydroxy-L-threonine. O-Phospho-4-hydroxy-L-threonine + H2O <=> 4-Hydroxy-L-threonine + Orthophosphate (R05086, EC 4.2.3.1). Catalysed by threonine synthase: thrC (P0S91_16860), thrC (P0S91_17030).
  Pyridoxine <=> Pyridoxal. Pyridoxine + NADP+ <=> Pyridoxal + NADPH + H+ (R01708, EC 1.1.1.65). Catalysed by pyridoxine 4-dehydrogenase: P0S91_21010.
  Pyridoxine <=> Pyridoxal. Pyridoxine + Oxygen <=> Pyridoxal + Hydrogen peroxide (R01711, EC 1.4.3.5). Catalysed by pyridoxamine 5'-phosphate oxidase: pdxH, P0S91_05240.
  Pyridoxamine phosphate => Pyridoxal phosphate. Pyridoxamine phosphate + H2O + Oxygen <=> Pyridoxal phosphate + Ammonia + Hydrogen peroxide (R00277, EC 1.4.3.5). Catalysed by pyridoxamine 5'-phosphate oxidase: pdxH, P0S91_05240.
  Pyridoxamine <=> Pyridoxal. Pyridoxamine + H2O + Oxygen <=> Pyridoxal + Ammonia + Hydrogen peroxide (R01710, EC 1.4.3.5). Catalysed by pyridoxamine 5'-phosphate oxidase: pdxH, P0S91_05240.

[Compounds on the reference map, across all species]
Pyridoxal phosphate; L-Glutamine; D-Ribose 5-phosphate; D-Glyceraldehyde 3-phosphate; Succinate semialdehyde; Pyridoxal; Glycolaldehyde; D-Erythrose 4-phosphate; Pyridoxine; Pyridoxamine; Pyridoxine phosphate; Pyridoxamine phosphate; 4-Pyridoxate; 4-Pyridoxolactone; 2-(Acetamidomethylene)succinate; 3-Hydroxy-2-methylpyridine-5-carboxylate; 4-Phospho-D-erythronate; 2-(Hydroxymethyl)-4-oxobutanoate; 3-Hydroxy-2-methylpyridine-4,5-dicarboxylate; 2-(Hydroxymethyl)-3-(acetamidomethylene)succinate; 3-Hydroxy-4-hydroxymethyl-2-methylpyridine-5-carboxylate; 2-Methyl-3-hydroxy-5-formylpyridine-4-carboxylate; Isopyridoxal; 5-Pyridoxolactone; 2-Oxo-3-hydroxy-4-phosphobutanoate; O-Phospho-4-hydroxy-L-threonine; 4-Hydroxy-L-threonine; 2-Amino-3-oxo-4-phosphonooxybutyrate; 3-Amino-2-oxopropyl phosphate

The pathway described above: Vitamin B6 metabolism - Gloeocapsopsis dulcis
KEGG pathway gdu00750
Class: Metabolism > Metabolism of cofactors and vitamins

[Related pathways]
  Glycolysis / Gluconeogenesis; Pentose phosphate pathway; Glyoxylate and dicarboxylate metabolism; Butanoate metabolism; Thiamine metabolism
